MapMan bin: Lipid metabolism > phytosterol metabolism > phytosterol glycosylation
Species: Cucumis sativus
Database: MapMan bin assignment (MapMan store resource 536)
Identifier: 5.5.3
Parent bin: Lipid metabolism > phytosterol metabolism
Child terms with annotated genes: Lipid metabolism > phytosterol metabolism > phytosterol glycosylation > UDP-glucose:sterol glucosyltransferase (4)

Lipid metabolism > phytosterol metabolism > phytosterol glycosylation > UDP-glucose:sterol glucosyltransferase (4):
- csav3_1g044800
- csav3_3g028750
- csav3_6g005200
- csav3_7g025750
